One subsystem of EMBL GEMs Shewanella frigidimarina NCIMB 400, a genome-scale metabolic model of Shewanella frigidimarina NCIMB 400: 204 reactions and 20 genes (part 1 of 2).
The model file names no subsystems; reactions are grouped by the subsystem or pathway that their identifiers have in BiGG, VMH, KEGG or MetaCyc, so a group may be only a fragment of its pathway.

1. Acyl-(acyl carrier protein):phosphate acyltransferase (C12:0)
   Dodecanoyl-ACP (n-C12:0ACP) + H+ + Phosphate => Acyl carrier protein + Dodecanoly-phosphate (n-C12:0)  (cytosol)
   Genes: acpP and plsX

2. Acyl-phosphate:glycerol-3-phosphate acyltransferase (C12:0)
   Dodecanoly-phosphate (n-C12:0) + Glycerol 3-phosphate => 1-dodecanoyl-sn-glycerol 3-phosphate + H+ + Phosphate  (cytosol)
   Genes: WP_041413168.1

3. 1-tetradecanoyl-sn-glycerol 3-phosphate O-acyltransferase (n-C12:0), EC 2.3.1.51
   1-dodecanoyl-sn-glycerol 3-phosphate + Dodecanoyl-ACP (n-C12:0ACP) => Acyl carrier protein + 1,2-didodecanoyl-sn-glycerol 3-phosphate  (cytosol)
   Genes: SFRI_RS18085

4. CDP-diacylglycerol synthetase (n-C12:0), EC 2.7.7.41
   CTP + H+ + 1,2-didodecanoyl-sn-glycerol 3-phosphate => CDP-1,2-didodecanoylglycerol + Diphosphate  (cytosol)
   Genes: SFRI_RS06560

5. Phosphatidylglycerol synthase (n-C12:0), EC 2.7.8.5
   CDP-1,2-didodecanoylglycerol + Glycerol 3-phosphate => CMP + H+ + Phosphatidylglycerophosphate (didodecanoyl, n-C12:0)  (cytosol)
   Genes: pgsA

6. Phosphatidylglycerol phosphate phosphatase (n-C14:0), EC 3.1.3.27
   H2O + Phosphatidylglycerophosphate (didodecanoyl, n-C12:0) => Phosphatidylglycerol (didodecanoyl, n-C12:0) + Phosphate  (cytosol)
   Genes: SFRI_RS05355 or lspA

7. Phosphatidylserine syntase (n-C12:0), EC 2.7.8.8
   CDP-1,2-didodecanoylglycerol + L-Serine => CMP + H+ + Phosphatidylserine (didodecanoyl, n-C12:0)  (cytosol)
   Genes: pssA or pssA

8. Phosphatidylserine decarboxylase (n-C12:0), EC 4.1.1.65
   H+ + Phosphatidylserine (didodecanoyl, n-C12:0) => CO2 + Phosphatidylethanolamine (didodecanoyl, n-C12:0)  (cytosol)
   Genes: asd

9. Phosphatidate phosphatase (n-C12:0)
   H2O + 1,2-didodecanoyl-sn-glycerol 3-phosphate => 1,2-Diacyl-sn-glycerol (didodecanoyl, n-C12:0) + Phosphate  (cytosol)
   Genes: lspA

10. Diacylglycerol kinase (n-C12:0)
   1,2-Diacyl-sn-glycerol (didodecanoyl, n-C12:0) + ATP => ADP + H+ + 1,2-didodecanoyl-sn-glycerol 3-phosphate  (cytosol)
   Genes: SFRI_RS07630

11. Acyl-(acyl carrier protein):phosphate acyltransferase (C14:0)
   H+ + Myristoyl-ACP (n-C14:0ACP) + Phosphate => Acyl carrier protein + Tetradecanoyl-phosphate (n-C14:0)  (cytosol)
   Genes: acpP and plsX

12. Acyl-phosphate:glycerol-3-phosphate acyltransferase (C14:0)
   Glycerol 3-phosphate + Tetradecanoyl-phosphate (n-C14:0) => 1-tetradecanoyl-sn-glycerol 3-phosphate + H+ + Phosphate  (cytosol)
   Genes: WP_041413168.1

13. 1-tetradecanoyl-sn-glycerol 3-phosphate O-acyltransferase (n-C14:0), EC 2.3.1.51
   1-tetradecanoyl-sn-glycerol 3-phosphate + Myristoyl-ACP (n-C14:0ACP) => Acyl carrier protein + 1,2-ditetradecanoyl-sn-glycerol 3-phosphate  (cytosol)
   Genes: SFRI_RS18085

14. CDP-diacylglycerol synthetase (n-C14:0), EC 2.7.7.41
   CTP + H+ + 1,2-ditetradecanoyl-sn-glycerol 3-phosphate => CDP-1,2-ditetradecanoylglycerol + Diphosphate  (cytosol)
   Genes: SFRI_RS06560

15. Phosphatidylglycerol synthase (n-C14:0)
   CDP-1,2-ditetradecanoylglycerol + Glycerol 3-phosphate => CMP + H+ + Phosphatidylglycerophosphate (ditetradecanoyl, n-C14:0)  (cytosol)
   Genes: pgsA

16. Phosphatidylglycerol phosphate phosphatase (n-C14:0)
   H2O + Phosphatidylglycerophosphate (ditetradecanoyl, n-C14:0) => Phosphatidylglycerol (ditetradecanoyl, n-C14:0) + Phosphate  (cytosol)
   Genes: SFRI_RS05355 or lspA

17. Phosphatidylserine syntase (n-C14:0)
   CDP-1,2-ditetradecanoylglycerol + L-Serine => CMP + H+ + Phosphatidylserine (ditetradecanoyl, n-C14:0)  (cytosol)
   Genes: pssA

18. Phosphatidylserine decarboxylase (n-C14:0)
   H+ + Phosphatidylserine (ditetradecanoyl, n-C14:0) => CO2 + Phosphatidylethanolamine (ditetradecanoyl, n-C14:0)  (cytosol)
   Genes: asd

19. Phosphatidate phosphatase (n-C14:0)
   H2O + 1,2-ditetradecanoyl-sn-glycerol 3-phosphate => 1,2-Diacyl-sn-glycerol (ditetradecanoyl, n-C14:0) + Phosphate  (cytosol)
   Genes: lspA

20. Diacylglycerol kinase (n-C14:0)
   1,2-Diacyl-sn-glycerol (ditetradecanoyl, n-C14:0) + ATP => ADP + H+ + 1,2-ditetradecanoyl-sn-glycerol 3-phosphate  (cytosol)
   Genes: SFRI_RS07630

21. Acyl-(acyl carrier protein):phosphate acyltransferase (C14:1)
   H+ + Phosphate + Cis-tetradec-7-enoyl-[acyl-carrier protein] (n-C14:1) => Acyl carrier protein + Tetradecanoyl-phosphate (n-C14:1)  (cytosol)
   Genes: acpP and plsX

22. Acyl-phosphate:glycerol-3-phosphate acyltransferase (C14:1)
   Glycerol 3-phosphate + Tetradecanoyl-phosphate (n-C14:1) => 1-tetradec-7-enoyl-sn-glycerol 3-phosphate + H+ + Phosphate  (cytosol)
   Genes: WP_041413168.1

23. 1-tetradec-7-enoyl-sn-glycerol 3-phosphate O-acyltransferase (n-C14:1), EC 2.3.1.51
   1-tetradec-7-enoyl-sn-glycerol 3-phosphate + Cis-tetradec-7-enoyl-[acyl-carrier protein] (n-C14:1) => Acyl carrier protein + 1,2-ditetradec-7-enoyl-sn-glycerol 3-phosphate  (cytosol)
   Genes: SFRI_RS18085

24. CDP-diacylglycerol synthetase (n-C14:1), EC 2.7.7.41
   CTP + H+ + 1,2-ditetradec-7-enoyl-sn-glycerol 3-phosphate => CDP-1,2-ditetradec-7-enoylglycerol + Diphosphate  (cytosol)
   Genes: SFRI_RS06560

25. Phosphatidylglycerol synthase (n-C14:1)
   CDP-1,2-ditetradec-7-enoylglycerol + Glycerol 3-phosphate => CMP + H+ + Phosphatidylglycerophosphate (ditetradec-7-enoyl, n-C14:1)  (cytosol)
   Genes: pgsA

26. Phosphatidylglycerol phosphate phosphatase (n-C14:1)
   H2O + Phosphatidylglycerophosphate (ditetradec-7-enoyl, n-C14:1) => Phosphatidylglycerol (ditetradec-7-enoyl, n-C14:1) + Phosphate  (cytosol)
   Genes: SFRI_RS05355 or lspA

27. Phosphatidylserine syntase (n-C14:1)
   CDP-1,2-ditetradec-7-enoylglycerol + L-Serine => CMP + H+ + Phosphatidylserine (ditetradec-7-enoyl, n-C14:1)  (cytosol)
   Genes: pssA

28. Phosphatidylserine decarboxylase (n-C14:1)
   H+ + Phosphatidylserine (ditetradec-7-enoyl, n-C14:1) => CO2 + Phosphatidylethanolamine (ditetradec-7-enoyl, n-C14:1)  (cytosol)
   Genes: asd

29. Phosphatidate phosphatase (n-C14:1)
   H2O + 1,2-ditetradec-7-enoyl-sn-glycerol 3-phosphate => 1,2-Diacyl-sn-glycerol (ditetradec-7-enoyl, n-C14:1) + Phosphate  (cytosol)
   Genes: lspA

30. Diacylglycerol kinase (n-C14:1)
   1,2-Diacyl-sn-glycerol (ditetradec-7-enoyl, n-C14:1) + ATP => ADP + H+ + 1,2-ditetradec-7-enoyl-sn-glycerol 3-phosphate  (cytosol)
   Genes: SFRI_RS07630

31. Acyl-(acyl carrier protein):phosphate acyltransferase (C16:0)
   H+ + Palmitoyl-ACP (n-C16:0ACP) + Phosphate => Acyl carrier protein + Hexadecanoyl-phosphate (n-C16:0)  (cytosol)
   Genes: acpP and plsX

32. Acyl-phosphate:glycerol-3-phosphate acyltransferase (C16:0)
   Glycerol 3-phosphate + Hexadecanoyl-phosphate (n-C16:0) => 1-hexadecanoyl-sn-glycerol 3-phosphate + H+ + Phosphate  (cytosol)
   Genes: WP_041413168.1

33. 1-hexadecanoyl-sn-glycerol 3-phosphate O-acyltransferase (n-C16:0), EC 2.3.1.51
   1-hexadecanoyl-sn-glycerol 3-phosphate + Palmitoyl-ACP (n-C16:0ACP) => Acyl carrier protein + 1,2-dihexadecanoyl-sn-glycerol 3-phosphate  (cytosol)
   Genes: SFRI_RS18085

34. CDP-diacylglycerol synthetase (n-C16:0), EC 2.7.7.41
   CTP + H+ + 1,2-dihexadecanoyl-sn-glycerol 3-phosphate => CDP-1,2-dihexadecanoylglycerol + Diphosphate  (cytosol)
   Genes: SFRI_RS06560

35. CDPPT160
   CDP-1,2-dihexadecanoylglycerol + Myo-Inositol => CMP + H+ + Phosphatidyl 1D myo inositol  (cytosol)

36. Phosphatidylglycerol synthase (n-C16:0), EC 2.7.8.5
   CDP-1,2-dihexadecanoylglycerol + Glycerol 3-phosphate => CMP + H+ + Phosphatidylglycerophosphate (dihexadecanoyl, n-C16:0)  (cytosol)
   Genes: pgsA

37. Phosphatidylglycerol phosphate phosphatase (n-C16:0), EC 3.1.3.27
   H2O + Phosphatidylglycerophosphate (dihexadecanoyl, n-C16:0) => Phosphatidylglycerol (dihexadecanoyl, n-C16:0) + Phosphate  (cytosol)
   Genes: SFRI_RS05355 or lspA

38. Phosphatidylserine syntase (n-C16:0), EC 2.7.8.8
   CDP-1,2-dihexadecanoylglycerol + L-Serine => CMP + H+ + Phosphatidylserine (dihexadecanoyl, n-C16:0)  (cytosol)
   Genes: pssA or pssA

39. Phosphatidylserine decarboxylase (n-C16:0), EC 4.1.1.65
   H+ + Phosphatidylserine (dihexadecanoyl, n-C16:0) => CO2 + Phosphatidylethanolamine (dihexadecanoyl, n-C16:0)  (cytosol)
   Genes: asd

40. Phosphatidate phosphatase (n-C16:0), EC 3.1.3.4
   H2O + 1,2-dihexadecanoyl-sn-glycerol 3-phosphate => 1,2-Diacyl-sn-glycerol (dihexadecanoyl, n-C16:0) + Phosphate  (cytosol)
   Genes: lspA

41. Diacylglycerol kinase (n-C16:0), EC 2.7.1.107
   1,2-Diacyl-sn-glycerol (dihexadecanoyl, n-C16:0) + ATP => ADP + H+ + 1,2-dihexadecanoyl-sn-glycerol 3-phosphate  (cytosol)
   Genes: SFRI_RS07630

42. Acyl-(acyl carrier protein):phosphate acyltransferase (C16:1)
   H+ + Cis-hexadec-9-enoyl-[acyl-carrier protein] (n-C16:1) + Phosphate => Acyl carrier protein + Hexadecanoyl-phosphate (n-C16:1)  (cytosol)
   Genes: acpP and plsX

43. Acyl-phosphate:glycerol-3-phosphate acyltransferase (C16:1)
   Glycerol 3-phosphate + Hexadecanoyl-phosphate (n-C16:1) => 1-hexadec-9-enoyl-sn-glycerol 3-phosphate + H+ + Phosphate  (cytosol)
   Genes: WP_041413168.1

44. 1-hexadec-7-enoyl-sn-glycerol 3-phosphate O-acyltransferase (n-C16:1), EC 2.3.1.51
   1-hexadec-9-enoyl-sn-glycerol 3-phosphate + Cis-hexadec-9-enoyl-[acyl-carrier protein] (n-C16:1) => Acyl carrier protein + 1,2-dihexadec-9-enoyl-sn-glycerol 3-phosphate  (cytosol)
   Genes: SFRI_RS18085

45. CDP-diacylglycerol synthetase (n-C16:1), EC 2.7.7.41
   CTP + H+ + 1,2-dihexadec-9-enoyl-sn-glycerol 3-phosphate => CDP-1,2-dihexadec-9-enoylglycerol + Diphosphate  (cytosol)
   Genes: SFRI_RS06560

46. Phosphatidylglycerol synthase (n-C16:1), EC 2.7.8.5
   CDP-1,2-dihexadec-9-enoylglycerol + Glycerol 3-phosphate => CMP + H+ + Phosphatidylglycerophosphate (dihexadec-9-enoyl, n-C16:1)  (cytosol)
   Genes: pgsA

47. Phosphatidylglycerol phosphate phosphatase (n-C16:1), EC 3.1.3.27
   H2O + Phosphatidylglycerophosphate (dihexadec-9-enoyl, n-C16:1) => Phosphatidylglycerol (dihexadec-9-enoyl, n-C16:1) + Phosphate  (cytosol)
   Genes: SFRI_RS05355 or lspA

48. Phosphatidylserine syntase (n-C16:1), EC 2.7.8.8
   CDP-1,2-dihexadec-9-enoylglycerol + L-Serine => CMP + H+ + Phosphatidylserine (dihexadec-9-enoyl, n-C16:1)  (cytosol)
   Genes: pssA or pssA

49. Phosphatidylserine decarboxylase (n-C16:1), EC 4.1.1.65
   H+ + Phosphatidylserine (dihexadec-9-enoyl, n-C16:1) => CO2 + Phosphatidylethanolamine (dihexadec-9enoyl, n-C16:1)  (cytosol)
   Genes: asd

50. Phosphatidate phosphatase (n-C16:1)
   H2O + 1,2-dihexadec-9-enoyl-sn-glycerol 3-phosphate => 1,2-Diacyl-sn-glycerol (dihexadec-9-enoyl, n-C16:1) + Phosphate  (cytosol)
   Genes: lspA

51. Diacylglycerol kinase (n-C16:1)
   1,2-Diacyl-sn-glycerol (dihexadec-9-enoyl, n-C16:1) + ATP => ADP + H+ + 1,2-dihexadec-9-enoyl-sn-glycerol 3-phosphate  (cytosol)
   Genes: SFRI_RS07630

52. Acyl-(acyl carrier protein):phosphate acyltransferase (C18:0)
   H+ + Octadecanoyl-ACP (n-C18:0ACP) + Phosphate => Acyl carrier protein + Octadecanoyl-phosphate (n-C18:0)  (cytosol)
   Genes: acpP and plsX

53. Acyl-phosphate:glycerol-3-phosphate acyltransferase (C18:0)
   Glycerol 3-phosphate + Octadecanoyl-phosphate (n-C18:0) => 1-octadecanoyl-sn-glycerol 3-phosphate + H+ + Phosphate  (cytosol)
   Genes: WP_041413168.1

54. 1-octadecanoyl-sn-glycerol 3-phosphate O-acyltransferase (n-C18:0), EC 2.3.1.51
   1-octadecanoyl-sn-glycerol 3-phosphate + Octadecanoyl-ACP (n-C18:0ACP) => Acyl carrier protein + 1,2-dioctadecanoyl-sn-glycerol 3-phosphate  (cytosol)
   Genes: SFRI_RS18085

55. CDP-diacylglycerol synthetase (n-C18:0), EC 2.7.7.41
   CTP + H+ + 1,2-dioctadecanoyl-sn-glycerol 3-phosphate => CDP-1,2-dioctadecanoylglycerol + Diphosphate  (cytosol)
   Genes: SFRI_RS06560

56. Phosphatidylglycerol synthase (n-C18:0), EC 2.7.8.5
   CDP-1,2-dioctadecanoylglycerol + Glycerol 3-phosphate => CMP + H+ + Phosphatidylglycerophosphate (dioctadecanoyl, n-C18:0)  (cytosol)
   Genes: pgsA

57. Phosphatidylglycerol phosphate phosphatase (n-C18:0), EC 3.1.3.27
   H2O + Phosphatidylglycerophosphate (dioctadecanoyl, n-C18:0) => Phosphatidylglycerol (dioctadecanoyl, n-C18:0) + Phosphate  (cytosol)
   Genes: SFRI_RS05355 or lspA

58. Phosphatidylserine syntase (n-C18:0), EC 2.7.8.8
   CDP-1,2-dioctadecanoylglycerol + L-Serine => CMP + H+ + Phosphatidylserine (dioctadecanoyl, n-C18:0)  (cytosol)
   Genes: pssA or pssA

59. Phosphatidylserine decarboxylase (n-C18:0), EC 4.1.1.65
   H+ + Phosphatidylserine (dioctadecanoyl, n-C18:0) => CO2 + Phosphatidylethanolamine (dioctadecanoyl, n-C18:0)  (cytosol)
   Genes: asd

60. Phosphatidate phosphatase (n-C18:0)
   H2O + 1,2-dioctadecanoyl-sn-glycerol 3-phosphate => 1,2-Diacyl-sn-glycerol (dioctadecanoyl, n-C18:0) + Phosphate  (cytosol)
   Genes: lspA

61. Diacylglycerol kinase (n-C18:0)
   1,2-Diacyl-sn-glycerol (dioctadecanoyl, n-C18:0) + ATP => ADP + H+ + 1,2-dioctadecanoyl-sn-glycerol 3-phosphate  (cytosol)
   Genes: SFRI_RS07630

62. Acyl-(acyl carrier protein):phosphate acyltransferase (C18:1)
   H+ + Cis-octadec-11-enoyl-[acyl-carrier protein] (n-C18:1) + Phosphate => Acyl carrier protein + Octadecanoyl-phosphate (n-C18:1)  (cytosol)
   Genes: acpP and plsX

63. Acyl-phosphate:glycerol-3-phosphate acyltransferase (C18:1)
   Glycerol 3-phosphate + Octadecanoyl-phosphate (n-C18:1) => 1-octadec-11-enoyl-sn-glycerol 3-phosphate + H+ + Phosphate  (cytosol)
   Genes: WP_041413168.1

64. 1-octadec-7-enoyl-sn-glycerol 3-phosphate O-acyltransferase (n-C18:1), EC 2.3.1.51
   1-octadec-11-enoyl-sn-glycerol 3-phosphate + Cis-octadec-11-enoyl-[acyl-carrier protein] (n-C18:1) => Acyl carrier protein + 1,2-dioctadec-11-enoyl-sn-glycerol 3-phosphate  (cytosol)
   Genes: SFRI_RS18085

65. CDP-diacylglycerol synthetase (n-C18:1), EC 2.7.7.41
   CTP + H+ + 1,2-dioctadec-11-enoyl-sn-glycerol 3-phosphate => CDP-1,2-dioctadec-11-enoylglycerol + Diphosphate  (cytosol)
   Genes: SFRI_RS06560

66. Phosphatidylglycerol synthase (n-C18:1), EC 2.7.8.5
   CDP-1,2-dioctadec-11-enoylglycerol + Glycerol 3-phosphate => CMP + H+ + Phosphatidylglycerophosphate (dioctadec-11-enoyl, n-C18:1)  (cytosol)
   Genes: pgsA

67. Phosphatidylglycerol phosphate phosphatase (n-C18:1), EC 3.1.3.27
   H2O + Phosphatidylglycerophosphate (dioctadec-11-enoyl, n-C18:1) => Phosphatidylglycerol (dioctadec-11-enoyl, n-C18:1) + Phosphate  (cytosol)
   Genes: SFRI_RS05355 or lspA

68. Phosphatidylserine syntase (n-C18:1), EC 2.7.8.8
   CDP-1,2-dioctadec-11-enoylglycerol + L-Serine => CMP + H+ + Phosphatidylserine (dioctadec-11-enoyl, n-C18:1)  (cytosol)
   Genes: pssA or pssA

69. Phosphatidylserine decarboxylase (n-C18:1), EC 4.1.1.65
   H+ + Phosphatidylserine (dioctadec-11-enoyl, n-C18:1) => CO2 + Phosphatidylethanolamine (dioctadec-11-enoyl, n-C18:1)  (cytosol)
   Genes: asd

70. Phosphatidate phosphatase (n-C18:1)
   H2O + 1,2-dioctadec-11-enoyl-sn-glycerol 3-phosphate => 1,2-Diacyl-sn-glycerol (dioctadec-11-enoyl, n-C18:1) + Phosphate  (cytosol)
   Genes: lspA

71. Diacylglycerol kinase (n-C18:1)
   1,2-Diacyl-sn-glycerol (dioctadec-11-enoyl, n-C18:1) + ATP => ADP + H+ + 1,2-dioctadec-11-enoyl-sn-glycerol 3-phosphate  (cytosol)
   Genes: SFRI_RS07630

72. Glycerol-3-phosphate dehydrogenase (NADP), EC 1.1.1.94
   Dihydroxyacetone phosphate + H+ + NADPH => Glycerol 3-phosphate + NADP+  (cytosol)
   Genes: gpsA

73. Glycerol-3-phosphate acyltransferase (C12:0), EC 2.3.1.15
   Dodecanoyl-ACP (n-C12:0ACP) + Glycerol 3-phosphate => 1-dodecanoyl-sn-glycerol 3-phosphate + Acyl carrier protein  (cytosol)
   Genes: plsB or (acpP and plsB)

74. Glycerol-3-phosphate acyltransferase (C14:0), EC 2.3.1.15
   Glycerol 3-phosphate + Myristoyl-ACP (n-C14:0ACP) => 1-tetradecanoyl-sn-glycerol 3-phosphate + Acyl carrier protein  (cytosol)
   Genes: plsB or (acpP and plsB)

75. Glycerol-3-phosphate acyltransferase (C14:1), EC 2.3.1.15
   Glycerol 3-phosphate + Cis-tetradec-7-enoyl-[acyl-carrier protein] (n-C14:1) => 1-tetradec-7-enoyl-sn-glycerol 3-phosphate + Acyl carrier protein  (cytosol)
   Genes: plsB or (acpP and plsB)

76. Glycerol-3-phosphate acyltransferase (C16:0), EC 2.3.1.15
   Glycerol 3-phosphate + Palmitoyl-ACP (n-C16:0ACP) => 1-hexadecanoyl-sn-glycerol 3-phosphate + Acyl carrier protein  (cytosol)
   Genes: plsB or (acpP and plsB)

77. Glycerol-3-phosphate acyltransferase (C16:1), EC 2.3.1.15
   Glycerol 3-phosphate + Cis-hexadec-9-enoyl-[acyl-carrier protein] (n-C16:1) => 1-hexadec-9-enoyl-sn-glycerol 3-phosphate + Acyl carrier protein  (cytosol)
   Genes: plsB or (acpP and plsB)

78. Glycerol-3-phosphate acyltransferase (C18:0), EC 2.3.1.15
   Glycerol 3-phosphate + Octadecanoyl-ACP (n-C18:0ACP) => 1-octadecanoyl-sn-glycerol 3-phosphate + Acyl carrier protein  (cytosol)
   Genes: plsB or (acpP and plsB)

79. Glycerol-3-phosphate acyltransferase (C18:1), EC 2.3.1.15
   Glycerol 3-phosphate + Cis-octadec-11-enoyl-[acyl-carrier protein] (n-C18:1) => 1-octadec-11-enoyl-sn-glycerol 3-phosphate + Acyl carrier protein  (cytosol)
   Genes: plsB or (acpP and plsB)

80. Glycerophosphodiester phosphodiesterase (Glycerophosphocholine), EC 3.1.4.46
   Sn-Glycero-3-phosphocholine + H2O => Choline + Glycerol 3-phosphate + H+  (cytosol)
   Genes: SFRI_RS17140

81. Glycerophosphodiester phosphodiesterase (Glycerophosphoserine), EC 3.1.4.46
   Glycerophosphoserine + H2O => Glycerol 3-phosphate + H+ + L-Serine  (periplasm)

82. Glycerophosphodiester phosphodiesterase (Glycerophosphoinositol), EC 3.1.4.44
   Sn-Glycero-3-phospho-1-inositol + H2O => Glycerol 3-phosphate + H+ + Myo-Inositol  (periplasm)

83. Lysophospholipase L2 (2-acylglycerophosphotidate, n-C12:0), EC 3.1.1.5
   2-dodecanoyl-sn-glycerol 3-phosphate + H2O => Dodecanoate (n-C12:0) + Glycerol 3-phosphate + 2 H+  (cytosol)
   Genes: SFRI_RS00210

84. 2-acyl-glycerophospho-ethanolamine acyltransferase (n-C12:0)
   2-Acyl-sn-glycero-3-phosphoethanolamine (n-C12:0) + ATP + Dodecanoate (n-C12:0) => AMP + Phosphatidylethanolamine (didodecanoyl, n-C12:0) + Diphosphate  (cytosol)
   Genes: SFRI_RS00625

85. 2-acyl-glycerophospho-glycerol acyltransferase (n-C12:0)
   2-Acyl-sn-glycero-3-phosphoglycerol (n-C12:0) + ATP + Dodecanoate (n-C12:0) => AMP + Phosphatidylglycerol (didodecanoyl, n-C12:0) + Diphosphate  (cytosol)
   Genes: SFRI_RS00625

86. Lysophospholipase L2 (2-acylglycerophosphotidate, n-C14:0), EC 3.1.1.5
   2-tetradecanoyl-sn-glycerol 3-phosphate + H2O => Glycerol 3-phosphate + 2 H+ + Tetradecanoate (n-C14:0)  (cytosol)
   Genes: SFRI_RS00210

87. 2-acyl-glycerophospho-ethanolamine acyltransferase (n-C14:0)
   2-Acyl-sn-glycero-3-phosphoethanolamine (n-C14:0) + ATP + Tetradecanoate (n-C14:0) => AMP + Phosphatidylethanolamine (ditetradecanoyl, n-C14:0) + Diphosphate  (cytosol)
   Genes: SFRI_RS00625

88. 2-acyl-glycerophospho-glycerol acyltransferase (n-C14:0)
   2-Acyl-sn-glycero-3-phosphoglycerol (n-C14:0) + ATP + Tetradecanoate (n-C14:0) => AMP + Phosphatidylglycerol (ditetradecanoyl, n-C14:0) + Diphosphate  (cytosol)
   Genes: SFRI_RS00625

89. Lysophospholipase L2 (2-acylglycerophosphotidate, n-C14:1), EC 3.1.1.5
   2-tetradec-7-enoyl-sn-glycerol 3-phosphate + H2O => Glycerol 3-phosphate + 2 H+ + Tetradecenoate (n-C14:1)  (cytosol)
   Genes: SFRI_RS00210

90. 2-acyl-glycerophospho-ethanolamine acyltransferase (n-C14:1)
   2-Acyl-sn-glycero-3-phosphoethanolamine (n-C14:1) + ATP + Tetradecenoate (n-C14:1) => AMP + Phosphatidylethanolamine (ditetradec-7-enoyl, n-C14:1) + Diphosphate  (cytosol)
   Genes: SFRI_RS00625

91. 2-acyl-glycerophospho-glycerol acyltransferase (n-C14:1)
   2-Acyl-sn-glycero-3-phosphoglycerol (n-C14:1) + ATP + Tetradecenoate (n-C14:1) => AMP + Phosphatidylglycerol (ditetradec-7-enoyl, n-C14:1) + Diphosphate  (cytosol)
   Genes: SFRI_RS00625

92. Lysophospholipase L2 (2-acylglycerophosphotidate, n-C16:0), EC 3.1.1.5
   2-hexadecanoyl-sn-glycerol 3-phosphate + H2O => Glycerol 3-phosphate + 2 H+ + Hexadecanoate (n-C16:0)  (cytosol)
   Genes: SFRI_RS00210

93. 2-acyl-glycerophospho-ethanolamine acyltransferase (n-C16:0), EC 2.3.1.40
   2-Acyl-sn-glycero-3-phosphoethanolamine (n-C16:0) + ATP + Hexadecanoate (n-C16:0) => AMP + Phosphatidylethanolamine (dihexadecanoyl, n-C16:0) + Diphosphate  (cytosol)
   Genes: SFRI_RS00625

94. 2-acyl-glycerophospho-glycerol acyltransferase (n-C16:0)
   2-Acyl-sn-glycero-3-phosphoglycerol (n-C16:0) + ATP + Hexadecanoate (n-C16:0) => AMP + Phosphatidylglycerol (dihexadecanoyl, n-C16:0) + Diphosphate  (cytosol)
   Genes: SFRI_RS00625

95. Lysophospholipase L2 (2-acylglycerophosphotidate, n-C16:1)
   2-hexadec-9-enoyl-sn-glycerol 3-phosphate + H2O => Glycerol 3-phosphate + 2 H+ + Hexadecenoate (n-C16:1)  (cytosol)
   Genes: SFRI_RS00210

96. 2-acyl-glycerophospho-ethanolamine acyltransferase (n-C16:1)
   2-Acyl-sn-glycero-3-phosphoethanolamine (n-C16:1) + ATP + Hexadecenoate (n-C16:1) => AMP + Phosphatidylethanolamine (dihexadec-9enoyl, n-C16:1) + Diphosphate  (cytosol)
   Genes: SFRI_RS00625

97. 2-acyl-glycerophospho-glycerol acyltransferase (n-C16:1)
   2-Acyl-sn-glycero-3-phosphoglycerol (n-C16:1) + ATP + Hexadecenoate (n-C16:1) => AMP + Phosphatidylglycerol (dihexadec-9-enoyl, n-C16:1) + Diphosphate  (cytosol)
   Genes: SFRI_RS00625

98. Lysophospholipase L2 (2-acylglycerophosphotidate, n-C18:0), EC 3.1.1.5
   2-octadecanoyl-sn-glycerol 3-phosphate + H2O => Glycerol 3-phosphate + 2 H+ + Octadecanoate (n-C18:0)  (cytosol)
   Genes: SFRI_RS00210

99. 2-acyl-glycerophospho-ethanolamine acyltransferase (n-C18:0), EC 2.3.1.40
   2-Acyl-sn-glycero-3-phosphoethanolamine (n-C18:0) + ATP + Octadecanoate (n-C18:0) => AMP + Phosphatidylethanolamine (dioctadecanoyl, n-C18:0) + Diphosphate  (cytosol)
   Genes: SFRI_RS00625

100. 2-acyl-glycerophospho-glycerol acyltransferase (n-C18:0)
   2-Acyl-sn-glycero-3-phosphoglycerol (n-C18:0) + ATP + Octadecanoate (n-C18:0) => AMP + Phosphatidylglycerol (dioctadecanoyl, n-C18:0) + Diphosphate  (cytosol)
   Genes: SFRI_RS00625

101. Lysophospholipase L2 (2-acylglycerophosphotidate, n-C18:1)
   2-octadec-11-enoyl-sn-glycerol 3-phosphate + H2O => Glycerol 3-phosphate + 2 H+ + Octadecenoate (n-C18:1)  (cytosol)
   Genes: SFRI_RS00210

102. 2-acyl-glycerophospho-ethanolamine acyltransferase (n-C18:1)
   2-Acyl-sn-glycero-3-phosphoethanolamine (n-C18:1) + ATP + Octadecenoate (n-C18:1) => AMP + Phosphatidylethanolamine (dioctadec-11-enoyl, n-C18:1) + Diphosphate  (cytosol)
   Genes: SFRI_RS00625

103. 2-acyl-glycerophospho-glycerol acyltransferase (n-C18:1)
   2-Acyl-sn-glycero-3-phosphoglycerol (n-C18:1) + ATP + Octadecenoate (n-C18:1) => AMP + Phosphatidylglycerol (dioctadec-11-enoyl, n-C18:1) + Diphosphate  (cytosol)
   Genes: SFRI_RS00625

104. Lysophospholipase L2 (2-acylglycerophosphoethanolamine, n-C12:0)
   2-Acyl-sn-glycero-3-phosphoethanolamine (n-C12:0) + H2O => Dodecanoate (n-C12:0) + Sn-Glycero-3-phosphoethanolamine + H+  (cytosol)
   Genes: SFRI_RS00210

105. Glycerophosphodiester phosphodiesterase (Glycerophosphoethanolamine), EC 3.1.4.46
   Sn-Glycero-3-phosphoethanolamine + H2O => Ethanolamine + Glycerol 3-phosphate + H+  (cytosol)
   Genes: SFRI_RS17140 or SFRI_RS18340

106. Lysophospholipase L2 (2-acylglycerophosphoethanolamine, n-C14:0)
   2-Acyl-sn-glycero-3-phosphoethanolamine (n-C14:0) + H2O => Sn-Glycero-3-phosphoethanolamine + H+ + Tetradecanoate (n-C14:0)  (cytosol)
   Genes: SFRI_RS00210

Subsystem: Glycerophospholipid metabolism